Organism: Paracrocinitomix mangrovi GM2-3-6-6, genome GCF_019740355.2 (Bacteroidota); 3 of 6 orthologous groups of one pathway present.

- PpsA, Phosphoenolpyruvate synthase/pyruvate phosphate dikinase (COG0574; EC 2.7.9.1;EC 2.7.9.2): K6119_RS10930 (WP_221838973.1, 821 aa)
  pyruvate + phosphate + ATP = phosphoenolpyruvate + AMP + diphosphate + H(+); pyruvate + ATP + H2O = phosphoenolpyruvate + AMP + phosphate + 2 H(+)
- PckA, Phosphoenolpyruvate carboxykinase, ATP-dependent (COG1866; EC 4.1.1.49): K6119_RS00070 (WP_221834600.1, 537 aa)
  oxaloacetate + ATP = phosphoenolpyruvate + ADP + CO2
- Fbp, Fructose-1,6-bisphosphatase (COG0158; EC 3.1.3.11): K6119_RS09190 (WP_221838494.1, 332 aa)
  beta-D-fructose 1,6-bisphosphate + H2O = beta-D-fructose 6-phosphate + phosphate
Not found in this genome: PckG (COG1274), FbpC (COG3855), SuhB (COG0483)

Pathway or system: Gluconeogenesis.
